Organism: Spiribacter vilamensis. Proteins placed by automatic annotation (unreviewed entries).

Sub-pathway: UDP-alpha-D-glucuronate from UDP-alpha-D-glucose
Step 1 of 1: UDP-glucose 6-dehydrogenase (EC 1.1.1.22). Genes: EV698_0041 (A0A4Q8CXZ0)
  UDP-alpha-D-glucose + 2 NAD(+) + H2O = UDP-alpha-D-glucuronate + 2 NADH + 3 H(+) [RHEA:23596]

Pathway: UDP-alpha-D-glucuronate biosynthesis (nucleotide-sugar biosynthesis) in Spiribacter vilamensis.
